DTDP-L-rhamnose biosynthesis in Streptomyces fodineus

Class: Carbohydrate biosynthesis. Proteins placed by automatic annotation (unreviewed entries).

Member: dTDP-4-dehydrorhamnose 3,5-epimerase (EC 5.1.3.13). Genes: BFF78_03675 (A0A1D7Y3Y2)
  dTDP-4-dehydro-6-deoxy-alpha-D-glucose = dTDP-4-dehydro-beta-L-rhamnose [RHEA:16969]
Other members. Genes: BFF78_41060 (A0A1D7YQ36)
